L-alanine degradation via transaminase pathway in Cyclospora cayetanensis

Class: Amino-acid degradation. Proteins placed by automatic annotation (unreviewed entries).

Other members. Genes: cyc_06344 (A0A1D3D4F7), LOC34622525 (A0A6P5WDU2)
